Pathway: Galactose metabolism - Lytechinus pictus (painted urchin)
KEGG pathway lpic00052
Organism: Lytechinus pictus (painted urchin) (Eukaryotes > Animals > other Deuterostomes > Echinoderms)
Genes are placed on KEGG's reference pathway by orthology. The organism may not use every step.
Class: Metabolism > Carbohydrate metabolism

## Galactose degradation, Leloir pathway, galactose => alpha-D-glucose-1P (module M00632, complete in this genome)
Step 1: D-Galactose <=> alpha-D-Galactose (R10619, EC 5.1.3.3). Catalysed by aldose 1-epimerase: 129264074, 129265179.
Step 2: alpha-D-Galactose => alpha-D-Galactose 1-phosphate. ATP + alpha-D-Galactose <=> ADP + alpha-D-Galactose 1-phosphate (R01092, EC 2.7.1.6). Catalysed by galactokinase: 129254095.
Step 3: alpha-D-Galactose 1-phosphate + UDP-glucose <=> UDP-alpha-D-galactose + D-Glucose 1-phosphate. UDP-glucose + alpha-D-Galactose 1-phosphate <=> D-Glucose 1-phosphate + UDP-alpha-D-galactose (R00955, EC 2.7.7.12). Catalysed by UDPglucose--hexose-1-phosphate uridylyltransferase: 129262395.
Step 4: UDP-alpha-D-galactose <=> UDP-glucose. UDP-glucose <=> UDP-alpha-D-galactose (R00291, EC 5.1.3.2). Catalysed by UDP-glucose 4-epimerase: 129280364, 129280365.

## Further reactions
  D-Galactose <=> Galactitol. D-Galactose + NADH + H+ <=> Galactitol + NAD+ (R01093, EC 1.1.1.21). Catalysed by aldehyde reductase: 129281198, 129281213.
  D-Tagatose 6-phosphate <=> D-Tagatose 1,6-bisphosphate. D-Tagatose 6-phosphate + ATP <=> D-Tagatose 1,6-bisphosphate + ADP (R03236, EC 2.7.1.11). Catalysed by 6-phosphofructokinase 1: 129256797.
  D-Tagatose 6-phosphate <=> D-Tagatose 1,6-bisphosphate. CTP + D-Tagatose 6-phosphate <=> CDP + D-Tagatose 1,6-bisphosphate (R03237, EC 2.7.1.11). Catalysed by 6-phosphofructokinase 1: 129256797.
  D-Tagatose 6-phosphate <=> D-Tagatose 1,6-bisphosphate. UTP + D-Tagatose 6-phosphate <=> UDP + D-Tagatose 1,6-bisphosphate (R03238, EC 2.7.1.11). Catalysed by 6-phosphofructokinase 1: 129256797.
  D-Tagatose 6-phosphate <=> D-Tagatose 1,6-bisphosphate. ITP + D-Tagatose 6-phosphate <=> IDP + D-Tagatose 1,6-bisphosphate (R03239, EC 2.7.1.11). Catalysed by 6-phosphofructokinase 1: 129256797.
  D-Galactose <=> Galactitol. D-Galactose + NADPH + H+ <=> Galactitol + NADP+ (R01095, EC 1.1.1.21). Catalysed by aldehyde reductase: 129281198, 129281213.
  Lactose => alpha-D-Glucose + D-Galactose. Lactose + H2O <=> alpha-D-Glucose + D-Galactose (R01678, EC 3.2.1.108, 3.2.1.23). Catalysed by lactase-phlorizin hydrolase: 129264315, 129264855, 129264857, 129265348, 129265957, 129268212, 129268215; beta-galactosidase: 129274234, 129275196.
  alpha-D-Glucose <=> alpha-D-Glucose 6-phosphate. ATP + alpha-D-Glucose <=> ADP + alpha-D-Glucose 6-phosphate (R01786, EC 2.7.1.1). Catalysed by hexokinase: 129272719.
  alpha-D-Glucose 6-phosphate <=> alpha-D-Glucose. alpha-D-Glucose 6-phosphate + H2O <=> alpha-D-Glucose + Orthophosphate (R01788, EC 3.1.3.9). Catalysed by glucose-6-phosphatase: 129257271.
  Sucrose => D-Glucose + D-Fructose. Sucrose + H2O <=> D-Fructose + D-Glucose (R00801, EC 3.2.1.20). Catalysed by maltase-glucoamylase: 129262104, 129278768; lysosomal alpha-glucosidase: 129269080, 129270874.
  D-Glucose 1-phosphate <=> UDP-glucose. UTP + D-Glucose 1-phosphate <=> Diphosphate + UDP-glucose (R00289, EC 2.7.7.9). Catalysed by UTP--glucose-1-phosphate uridylyltransferase: 129265054.
  D-Glucose 1-phosphate <=> alpha-D-Glucose 6-phosphate (R00959, EC 5.4.2.2). Catalysed by phosphoglucomutase: 129270992; phosphoglucomutase / phosphopentomutase: 129260848.

## Modules complete in this genome
  Galactose degradation, Leloir pathway, galactose => alpha-D-glucose-1P (M00632)
  UDP-Gal biosynthesis, Gal => UDP-Gal (M00554)
